# Pseudomonas trivialis BS3111

Carbohydrate-active enzymes of this genome, by CAZy family (locus or protein name [GenBank protein]).
Taxonomy ID: 200450
Lineage: cellular organisms; Bacteria; Pseudomonadati; Pseudomonadota; Gammaproteobacteria; Pseudomonadales; Pseudomonadaceae; Pseudomonas; Pseudomonas fluorescens group
Glycoside Hydrolases (GH) in 40 proteins; GlycosylTransferases (GT) in 39 proteins; Polysaccharide Lyases (PL) in 5 proteins; Carbohydrate Esterases (CE) in 4 proteins; Carbohydrate-Binding Modules (CBM) in 7 proteins

GH3
  SAMN04490205_2864 [SDS55799.1]
  SAMN04490205_2737 [SDS51756.1]
  SAMN04490205_3178 [SDS65338.1]
GH10
  SAMN04490205_3791 [SDS83204.1]
GH13
  SAMN04490205_4081 [SDS91717.1]
  SAMN04490205_3656 [SDS79120.1]
  SAMN04490205_3837 [SDS84580.1]
  SAMN04490205_3655 [SDS79106.1]
  SAMN04490205_0294 [SDR75660.1]
GH15
  SAMN04490205_3273 [SDS68005.1]
GH17
  SAMN04490205_3077 [SDS62395.1]
GH17+GT2
  SAMN04490205_2611 [SDS47465.1]
GH19
  SAMN04490205_4653 [SDT07175.1]
  SAMN04490205_3375 [SDS71083.1]
  SAMN04490205_2544 [SDS45246.1]
GH23
  SAMN04490205_2851 [SDS55382.1]
  SAMN04490205_2969 [SDS59086.1]
  SAMN04490205_5124 [SDT19156.1]
  SAMN04490205_0290 [SDR75511.1]
GH23+CBM50+CBM50
  SAMN04490205_3558 [SDS76331.1]
GH25
  SAMN04490205_3479 [SDS74044.1]
GH39
  SAMN04490205_3263 [SDS67711.1]
GH50
  SAMN04490205_2678 [SDS49706.1]
GH68
  SAMN04490205_3495 [SDS74482.1]
GH73
  SAMN04490205_4967 [SDT15257.1]
GH77
  SAMN04490205_4080 [SDS91694.1]
GH102
  SAMN04490205_0962 [SDR94389.1]
GH103
  SAMN04490205_0651 [SDR85301.1]
  SAMN04490205_0644 [SDR85050.1]
GH186
  SAMN04490205_2571 [SDS46124.1]
  SAMN04490205_1737 [SDS18385.1]
GHnc
  SAMN04490205_3424 [SDS72521.1]
  SAMN04490205_4396 [SDT00569.1]
  SAMN04490205_2199 [SDS33418.1]
  SAMN04490205_5215 [SDT21268.1]
  SAMN04490205_0650 [SDR85268.1]
GT2
  SAMN04490205_3976 [SDS88879.1]
  SAMN04490205_3504 [SDS74726.1]
  SAMN04490205_3267 [SDS67826.1]
  SAMN04490205_2933 [SDS58041.1]
  SAMN04490205_2361 [SDS38953.1]
  SAMN04490205_1738 [SDS18430.1]
  SAMN04490205_1802 [SDS20717.1]
  SAMN04490205_1541 [SDS12346.1]
  SAMN04490205_1850 [SDS22372.1]
GT2+GT2+GTnc
  SAMN04490205_4960 [SDT15086.1]
GT4
  SAMN04490205_3264 [SDS67735.1]
  SAMN04490205_2939 [SDS58250.1]
  SAMN04490205_2937 [SDS58188.1]
  SAMN04490205_3261 [SDS67659.1]
  SAMN04490205_3262 [SDS67673.1]
  SAMN04490205_1834 [SDS21780.1]
  SAMN04490205_1849 [SDS22325.1]
  SAMN04490205_0399 [SDR78241.1]
GT5
  SAMN04490205_4078 [SDS91627.1]
GT9
  SAMN04490205_1832 [SDS21713.1]
  SAMN04490205_1833 [SDS21740.1]
GT19
  SAMN04490205_2637 [SDS48386.1]
GT28
  SAMN04490205_2316 [SDS37433.1]
GT30
  SAMN04490205_1859 [SDS22703.1]
GT35
  SAMN04490205_1718 [SDS17764.1]
GT51
  SAMN04490205_1995 [SDS26964.1]
  SAMN04490205_0442 [SDR79308.1]
  SAMN04490205_1777 [SDS19773.1]
  SAMN04490205_1026 [SDR96434.1]
GT83
  SAMN04490205_4414 [SDT01021.1]
  SAMN04490205_3973 [SDS88748.1]
GT104
  SAMN04490205_3018 [SDS60601.1]
GT119
  SAMN04490205_2315 [SDS37402.1]
  SAMN04490205_0652 [SDR85338.1]
GT121
  SAMN04490205_1851 [SDS22438.1]
GTnc
  SAMN04490205_2935 [SDS58123.1]
  SAMN04490205_4235 [SDS95919.1]
PL1
  SAMN04490205_3486 [SDS74221.1]
  SAMN04490205_0287 [SDR75427.1]
PL4
  SAMN04490205_3485 [SDS74203.1]
PL5
  SAMN04490205_2355 [SDS38751.1]
PL7
  SAMN04490205_0948 [SDR93890.1]
CE4
  SAMN04490205_4885 [SDT13186.1]
CE4+GH153
  SAMN04490205_1540 [SDS12312.1]
CE9
  SAMN04490205_0284 [SDR75347.1]
CE11
  SAMN04490205_2322 [SDS37600.1]
CBM48+GH13
  SAMN04490205_3657 [SDS79157.1]
  SAMN04490205_4083 [SDS91761.1]
  SAMN04490205_4079 [SDS91665.1]
CBM50
  SAMN04490205_2654 [SDS48943.1]
  SAMN04490205_1885 [SDS23567.1]
  SAMN04490205_1651 [SDS15611.1]